5-methoxycarbonylmethyl-2-thiouridine-tRNA biosynthesis in Fusarium nygamai

Class: tRNA modification. Proteins placed by automatic annotation (unreviewed entries).

Member: molybdopterin-synthase adenylyltransferase (EC 2.7.7.80); molybdopterin synthase sulfurtransferase (EC 2.8.1.11). Genes: uba4 (FNYG_10893, A0A2K0W0L6)
  [molybdopterin-synthase sulfur-carrier protein]-C-terminal Gly-Gly + ATP + H(+) = [molybdopterin-synthase sulfur-carrier protein]-C-terminal Gly-Gly-AMP + diphosphate [RHEA:43616]
  [molybdopterin-synthase sulfur-carrier protein]-C-terminal Gly-Gly-AMP + S-sulfanyl-L-cysteinyl-[cysteine desulfurase] + AH2 = [molybdopterin-synthase sulfur-carrier protein]-C-terminal-Gly-aminoethanethioate + L-cysteinyl-[cysteine desulfurase] + A + AMP + 2 H(+) [RHEA:48612]
Member: tRNA carboxymethyluridine synthase (EC 2.3.1.311). Genes: FNYG_01502 (A0A2K0WSK0)
  uridine(34) in tRNA + acetyl-CoA + S-adenosyl-L-methionine + H2O = 5-(carboxymethyl)uridine(34) in tRNA + 5'-deoxyadenosine + L-methionine + CoA + 2 H(+) [RHEA:61020]
Other members. Genes: NCS2 (FNYG_04993, A0A2K0WI54), FNYG_04234 (A0A2K0WJV4), FNYG_03528 (A0A2K0WLQ8), URM1 (FNYG_03529, A0A2K0WLR1), FNYG_03238 (A0A2K0WN17), FNYG_02193 (A0A2K0WQQ0), NCS6 (FNYG_01952, A0A2K0WRE2), FNYG_00499 (A0A2K0WVG7)
